Myxococcus xanthus DK 1622
==========================

Carbohydrate-active enzymes of this genome, by CAZy family (locus or protein name [GenBank protein]).
Taxonomy ID: 246197
Lineage: cellular organisms; Bacteria; Pseudomonadati; Myxococcota; Myxococcia; Myxococcales; Cystobacterineae; Myxococcaceae; Myxococcus; Myxococcus xanthus
Glycoside Hydrolases (GH) in 51 proteins; GlycosylTransferases (GT) in 71 proteins; Polysaccharide Lyases (PL) in 3 proteins; Carbohydrate Esterases (CE) in 4 proteins; Auxiliary Activitys (AA) in 1 proteins; Carbohydrate-Binding Modules (CBM) in 28 proteins

GH1
  MXAN_6555 [ABF87202.1]
  MXAN_6303 (BglA) [ABF90507.1]
GH3
  MXAN_6621 [ABF88404.1]
GH5
  MXAN_4073 [ABF89453.1]
GH13
  MXAN_1533 [ABF86306.1]
  MXAN_3684 [ABF88853.1]
  MXAN_3685 [ABF91735.1]
  MXAN_3694 [ABF92149.1]
GH13+CBM20
  MXAN_5374 [ABF87661.1]
GH15
  MXAN_6168 [ABF86686.1]
  MXAN_7406 [ABF89659.1]
  MXAN_7140 [ABF90989.1]
  MXAN_0041 [ABF91930.1]
GH16
  MXAN_6550 [ABF87893.1]
GH16+CBM61
  MXAN_4817 [ABF93028.1]
GH18
  MXAN_1251 (fragment) [ABF87216.1]
  MXAN_1630 [ABF88793.1]
  MXAN_2288 [ABF92139.1]
GH23
  MXAN_0114 [ABF86219.1]
  MXAN_3363 [ABF87721.1]
  MXAN_3344 [ABF87753.1]
  MXAN_6370 [ABF87921.1]
  MXAN_4628 [ABF90518.1]
  MXAN_0210 [ABF91805.1]
  MXAN_3081 [ABF91973.1]
  MXAN_4034 [ABF92945.1]
GH23+CBM50+CBM50+CBM50
  MXAN_5690 [ABF87503.1]
GH43
  MXAN_5247 [ABF90842.1]
GH44
  MXAN_7450 (EpsB) [ABF90156.1]
GH57
  MXAN_2994 [ABF87741.1]
GH77
  MXAN_6463 (MalQ) [ABF89895.1]
  MXAN_0529 [ABF90341.1]
GH102
  MXAN_7308 [ABF86934.1]
GH123
  MXAN_2638 [ABF87404.1]
GH128
  MXAN_4275 (fragment) [ABF88289.1]
GH171
  MXAN_4187 [ABF87429.1]
GH183+CBMnc+CBMnc
  MXAN_4606 [ABF89038.1]
GH186
  MXAN_2385 (MdoG) [ABF92764.1]
GH191
  MXAN_6283 [ABF90472.1]
GHnc
  MXAN_7318 [ABF88670.1]
GT1
  MXAN_0593 [ABF86560.1]
  MXAN_1404 [ABF87211.1]
  MXAN_0300 [ABF91222.1]
GT2
  MXAN_0876 [ABF85956.1]
  MXAN_2359 [ABF86030.1]
  MXAN_5335 [ABF86198.1]
  MXAN_3469 [ABF86318.1]
  MXAN_5740 [ABF87228.1]
  MXAN_1036 [ABF87694.1]
  MXAN_1037 [ABF88774.1]
  MXAN_3484 [ABF89364.1]
  MXAN_7422 (EpsU) [ABF89604.1]
  MXAN_2383 (MdoH) [ABF89910.1]
  MXAN_5367 [ABF90189.1]
  MXAN_4619 [ABF90679.1]
  MXAN_4617 [ABF91468.1]
  MXAN_4719 [ABF91522.1]
  MXAN_1944 [ABF91903.1]
  MXAN_1422 [ABF92491.1]
  MXAN_6784 [ABF92640.1]
  MXAN_1023 [ABF92949.1]
  MXAN_7448 (EpsD) [ABF86021.1]
GT2+GT2+GT4
  MXAN_4621 [ABF92590.1]
GT4
  MXAN_1030 [ABF86519.1]
  MXAN_2992 [ABF86636.1]
  MXAN_1031 [ABF87276.1]
  MXAN_7445 (EpsE) [ABF87622.1]
  MXAN_3629 [ABF87708.1]
  MXAN_1029 [ABF88024.1]
  MXAN_4614 [ABF88221.1]
  MXAN_3027 [ABF88249.1]
  MXAN_5332 [ABF88738.1]
  MXAN_2921 [ABF88741.1]
  MXAN_2362 [ABF88906.1]
  MXAN_7186 [ABF89719.1]
  MXAN_1027 [ABF89766.1]
  MXAN_6308 [ABF89856.1]
  MXAN_1042 [ABF89885.1]
  MXAN_2920 [ABF90185.1]
  MXAN_7441 (EpsH) [ABF90473.1]
  MXAN_1032 [ABF90912.1]
  MXAN_1026 [ABF91375.1]
  MXAN_3263 [ABF91560.1]
  MXAN_3262 [ABF91909.1]
  MXAN_4713 [ABF92215.1]
  MXAN_0781 [ABF92382.1]
  MXAN_6195 [ABF92721.1]
  MXAN_4712 (fragment) [ABF93036.1]
  MXAN_7187 [ABF93069.1]
  MXAN_1033 [ABF89754.1]
GT4+GT2
  MXAN_4616 [ABF88699.1]
GT4+GT4
  MXAN_5333 [ABF91263.1]
GT5
  MXAN_1296 [ABF89473.1]
GT9
  MXAN_4707 [ABF90734.1]
GT19
  MXAN_4718 (LpxB) [ABF90745.1]
GT20
  MXAN_1192 (otsAB) [ABF90730.1]
GT21
  MXAN_4793 [ABF91413.1]
GT26
  MXAN_7451 (EpsA) [ABF87633.1]
GT28
  MXAN_5604 (MurG) [ABF90743.1]
GT30
  MXAN_4714 (KdtA) [ABF90952.1]
GT35
  MXAN_5831 (GlgP) [ABF91196.1]
GT51
  MXAN_5911 [ABF86882.1]
  MXAN_5291 (MtgA) [ABF91258.1]
  MXAN_5181 [ABF91607.1]
  MXAN_2419 (PbpC) [ABF93096.1]
GT83
  MXAN_5585 [ABF88444.1]
GT119
  MXAN_2648 (MreB) [ABF88160.1]
  MXAN_5605 [ABF91015.1]
GT121
  MXAN_3026 [ABF88683.1]
PL9
  MXAN_6236 [ABF88967.1]
PL12
  MXAN_2688 (probable fragment) [ABF91274.1]
PLnc
  MXAN_6867 [ABF89723.1]
CE1
  MXAN_0016 [ABF86069.1]
CE2
  MXAN_2225 [ABF90480.1]
CE11
  MXAN_4967 [ABF86238.1]
CEnc+CBM8
  MXAN_1482 [ABF87771.1]
AA10+CBM73
  MXAN_2938 [ABF87030.1]
CBM4+GH6
  MXAN_4837 (CelA) [ABF91186.1]
CBM12+GH18
  MXAN_6008 [ABF86058.1]
  exochitinase (MxChi; MXAN_2927) [ABF87350.1]
CBM13
  MXAN_5466 [ABF86364.1]
CBM13+GH19
  MXAN_4534 [ABF89725.1]
CBM32
  MXAN_5269 [ABF87559.1]
  MXAN_0542 [ABF90924.1]
  MXAN_2883 [ABF92214.1]
  MXAN_4921 [ABF93053.1]
CBM32+CBM32
  MXAN_4914 [ABF86225.1]
CBM48+GH13
  MXAN_1534 [ABF86431.1]
  MXAN_5360 [ABF87230.1]
  MXAN_0541 (TreZ) [ABF90802.1]
  MXAN_5376 [ABF91523.1]
  MXAN_0434 (GlgX) [ABF91622.1]
  MXAN_3682 (GlgB) [ABF92763.1]
CBM50
  MXAN_0418 [ABF85982.1]
  MXAN_0563 [ABF89521.1]
  MXAN_5241 [ABF91286.1]
  MXAN_4278 [ABF92793.1]
CBM50+CBM50+CBM50+GH19
  MXAN_7387 [ABF90437.1]
CBM63
  MXAN_3573 [ABF91411.1]